KBase model GCF_000829415.1: Glycerophospholipid metabolism
Organism: Pseudomonas sp. StFLB209
105 reactions and 24 genes.
The model file names no subsystems; reactions are grouped by the subsystem or pathway that their identifiers have in BiGG, VMH, KEGG or MetaCyc, so a group may be only a fragment of its pathway.

reaction | equation | compartment | EC | gene rule | PMID
rxn08807_c0: Lysophospholipase L1 (2-acylglycerophosphoethanolamine, n-C16:1) (periplasm) | H2O + 1-Acyl-sn-glycero-3-phosphoethanolamine hexadec-9-enoyl <=> H+ + Glycerophosphoethanolamine + hexadecenoate | cytosol | 3.1.1.5 | PSCI_RS10445 and PSCI_RS15600 and PSCI_RS26170 | -
rxn08838_c0: Lysophospholipase L2 (2-acylglycerophosphoethanolamine, n-C12:0) | H2O + 2-Acyl-sn-glycero-3-phosphoethanolamine dodecanoyl <=> H+ + Glycerophosphoethanolamine + ddca | cytosol | 3.1.1.5 | PSCI_RS10445 and PSCI_RS15600 and PSCI_RS26170 | -
rxn08809_c0: Lysophospholipase L1 (2-acylglycerophosphoethanolamine, n-C18:1) (periplasm) | H2O + L-2-Lysophosphatidylethanolamine <=> H+ + Glycerophosphoethanolamine + octadecenoate | cytosol | 3.1.1.5 | PSCI_RS10445 and PSCI_RS15600 and PSCI_RS26170 | -
rxn08841_c0: Lysophospholipase L2 (2-acylglycerophosphoethanolamine, n-C16:0) | H2O + 2-Acyl-sn-glycero-3-phosphoethanolamine (n-C16:0) <=> H+ + Palmitate + Glycerophosphoethanolamine | cytosol | 3.1.1.5 | PSCI_RS10445 and PSCI_RS15600 and PSCI_RS26170 | -
rxn08799_c0: Lysophospholipase L1 (2-acylglycerophosphotidate, n-C16:0) (periplasm) | H2O + 1-hexadecanoyl-sn-glycerol 3-phosphate <=> 2 H+ + Glycerol-3-phosphate + Palmitate | cytosol | 3.1.1.5 | PSCI_RS10445 and PSCI_RS15600 and PSCI_RS26170 | -
rxn08817_c0: Lysophospholipase L2 (2-acylglycerophosphotidate, n-C12:0) | H2O + 2-dodecanoyl-sn-glycerol 3-phosphate <=> 2 H+ + Glycerol-3-phosphate + ddca | cytosol | 3.1.1.5 | PSCI_RS10445 and PSCI_RS15600 and PSCI_RS26170 | -
rxn08796_c0: Lysophospholipase L1 (2-acylglycerophosphotidate, n-C12:0) (periplasm) | H2O + 1-dodecanoyl-sn-glycerol 3-phosphate <=> H+ + Glycerol-3-phosphate + ddca | cytosol | 3.1.1.5 | PSCI_RS10445 and PSCI_RS15600 and PSCI_RS26170 | -
rxn08823_c0: Lysophospholipase L2 (2-acylglycerophosphotidate, n-C18:1) | H2O + 2-octadec-11-enoyl-sn-glycerol 3-phosphate <=> 2 H+ + Glycerol-3-phosphate + octadecenoate | cytosol | 3.1.1.5 | PSCI_RS10445 and PSCI_RS15600 and PSCI_RS26170 | -
rxn08802_c0: Lysophospholipase L1 (2-acylglycerophosphotidate, n-C18:1) (periplasm) | H2O + 1-octadec-11-enoyl-sn-glycerol 3-phosphate <=> 2 H+ + Glycerol-3-phosphate + octadecenoate | cytosol | 3.1.1.5 | PSCI_RS10445 and PSCI_RS15600 and PSCI_RS26170 | -
rxn00612_c0: sn-Glycerol-3-phosphate:NADP+ 2-oxidoreductase | NADP + Glycerol-3-phosphate <=> NADPH + H+ + Glycerone-phosphate | cytosol | 1.1.1.94 | PSCI_RS24610 | -
rxn00611_c0: sn-Glycerol-3-phosphate:NAD+ 2-oxidoreductase | NAD + Glycerol-3-phosphate <=> NADH + H+ + Glycerone-phosphate | cytosol | 1.1.1.8, 1.1.1.94 | PSCI_RS24610 | -
rxn00616_c0: sn-Glycerol-3-phosphate:(acceptor) 2-oxidoreductase | FAD + H+ + Glycerol-3-phosphate <=> Glycerone-phosphate + FADH2 | cytosol | 1.1.5.3, 1.1.99.5 | PSCI_RS02555 | -
rxn08551_c0: glycerol-3-phosphate acyltransferase (C18:0) | H+ + Glycerol-3-phosphate + Octadecanoyl-ACP => ACP + 1-octadecanoyl-sn-glycerol 3-phosphate | cytosol | 2.3.1.15 | PSCI_RS15820 or (PSCI_RS28090 and PSCI_RS06360) | -
rxn08801_c0: Lysophospholipase L1 (2-acylglycerophosphotidate, n-C18:0) (periplasm) | H2O + 1-octadecanoyl-sn-glycerol 3-phosphate <=> H+ + Glycerol-3-phosphate + ocdca | cytosol | 3.1.1.5 | PSCI_RS10445 and PSCI_RS15600 and PSCI_RS26170 | -
rxn09111_c0: Phosphatidylglycerol synthase (n-C16:0) | Glycerol-3-phosphate + CDP-1,2-dihexadecanoylglycerol <=> CMP + Phosphatidylglycerophosphate dihexadecanoyl | cytosol | 2.7.8.5 | PSCI_RS20295 and PSCI_RS09155 | -
rxn09104_c0: phosphatidylglycerol phosphate phosphatase (n-C16:0) | H2O + Phosphatidylglycerophosphate dihexadecanoyl => Phosphate + H+ + Phosphatidylglycerol dihexadecanoyl | cytosol | 3.1.3.27 | PSCI_RS05755 | -
rxn09114_c0: Phosphatidylglycerol synthase (n-C18:1) | Glycerol-3-phosphate + CDP-1,2-dioctadec-11-enoylglycerol <=> CMP + Phosphatidylglycerophosphate dioctadec-11-enoyl | cytosol | 2.7.8.5 | PSCI_RS20295 and PSCI_RS09155 | -
rxn09107_c0: phosphatidylglycerol phosphate phosphatase (n-C18:1) | H2O + Phosphatidylglycerophosphate dioctadec-11-enoyl => Phosphate + H+ + Phosphatidylglycerol dioctadec-11-enoyl | cytosol | 3.1.3.27 | PSCI_RS05755 | -
rxn08822_c0: Lysophospholipase L2 (2-acylglycerophosphotidate, n-C18:0) | H2O + 2-octadecanoyl-sn-glycerol 3-phosphate <=> 2 H+ + Glycerol-3-phosphate + ocdca | cytosol | 3.1.1.5 | PSCI_RS10445 and PSCI_RS15600 and PSCI_RS26170 | -
rxn08821_c0: Lysophospholipase L2 (2-acylglycerophosphotidate, n-C16:1) | H2O + 2-hexadec-9-enoyl-sn-glycerol 3-phosphate <=> 2 H+ + Glycerol-3-phosphate + hexadecenoate | cytosol | 3.1.1.5 | PSCI_RS10445 and PSCI_RS15600 and PSCI_RS26170 | -
rxn08546_c0: glycerol-3-phosphate acyltransferase (C12:0) | Glycerol-3-phosphate + Dodecanoyl-ACP => ACP + 1-dodecanoyl-sn-glycerol 3-phosphate | cytosol | 2.3.1.15 | PSCI_RS15820 or (PSCI_RS28090 and PSCI_RS06360) | -
rxn08083_c0: 1-tetradecanoyl-sn-glycerol 3-phosphate O-acyltransferase (n-C12:0) | H+ + Dodecanoyl-ACP + 1-dodecanoyl-sn-glycerol 3-phosphate => ACP + 1,2-didodecanoyl-sn-glycerol 3-phosphate | cytosol | 2.3.1.51 | PSCI_RS14755 and PSCI_RS09135 and PSCI_RS08590 | -
rxn08306_c0: CDP-diacylglycerol synthetase (n-C12:0) | CTP + 1,2-didodecanoyl-sn-glycerol 3-phosphate <=> PPi + H+ + CDP-1,2-didodecanoylglycerol | cytosol | 2.7.7.41 | PSCI_RS09130 and PSCI_RS15910 | -
rxn09205_c0: Phosphatidylserine syntase (n-C12:0) | L-Serine + CDP-1,2-didodecanoylglycerol => CMP + 2 H+ + phosphatidylserine didodecanoyl | cytosol | 2.7.8.8 | PSCI_RS04835 and PSCI_RS27465 | -
rxn09197_c0: Phosphatidylserine decarboxylase (n-C12:0) | 2 H+ + phosphatidylserine didodecanoyl <=> CO2 + phosphatidylethanolamine didodecanoyl | cytosol | 4.1.1.65 | PSCI_RS11855 | -
rxn09108_c0: Phosphatidylglycerol synthase (n-C12:0) | Glycerol-3-phosphate + CDP-1,2-didodecanoylglycerol <=> CMP + Phosphatidylglycerophosphate didodecanoyl | cytosol | 2.7.8.5 | PSCI_RS20295 and PSCI_RS09155 | -
rxn09101_c0: phosphatidylglycerol phosphate phosphatase (n-C14:0) | H2O + Phosphatidylglycerophosphate didodecanoyl => Phosphate + H+ + Phosphatidylglycerol didodecanoyl | cytosol | 3.1.3.27 | PSCI_RS05755 | -
rxn08294_c0: diacylglycerol kinase (n-C12:0) | ATP + 1,2-Diacyl-sn-glycerol didodecanoyl <=> ADP + 1,2-didodecanoyl-sn-glycerol 3-phosphate | cytosol | 2.7.1.107 | PSCI_RS16095 | -
rxn09113_c0: Phosphatidylglycerol synthase (n-C18:0) | Glycerol-3-phosphate + CDP-1,2-dioctadecanoylglycerol <=> CMP + Phosphatidylglycerophosphate dioctadecanoyl | cytosol | 2.7.8.5 | PSCI_RS20295 and PSCI_RS09155 | -
rxn09106_c0: phosphatidylglycerol phosphate phosphatase (n-C18:0) | H2O + Phosphatidylglycerophosphate dioctadecanoyl => Phosphate + H+ + Phosphatidylglycerol dioctadecanoyl | cytosol | 3.1.3.27 | PSCI_RS05755 | -
rxn08820_c0: Lysophospholipase L2 (2-acylglycerophosphotidate, n-C16:0) | H2O + 2-hexadecanoyl-sn-glycerol 3-phosphate <=> 2 H+ + Glycerol-3-phosphate + Palmitate | cytosol | 3.1.1.5 | PSCI_RS10445 and PSCI_RS15600 and PSCI_RS26170 | -
rxn08547_c0: glycerol-3-phosphate acyltransferase (C14:0) | Glycerol-3-phosphate + Myristoyl-ACP => ACP + 1-tetradecanoyl-sn-glycerol 3-phosphate | cytosol | 2.3.1.15 | PSCI_RS15820 or (PSCI_RS28090 and PSCI_RS06360) | -
rxn08084_c0: 1-tetradecanoyl-sn-glycerol 3-phosphate O-acyltransferase (n-C14:0) | H+ + Myristoyl-ACP + 1-tetradecanoyl-sn-glycerol 3-phosphate => ACP + 1,2-ditetradecanoyl-sn-glycerol 3-phosphate | cytosol | 2.3.1.51 | PSCI_RS14755 and PSCI_RS09135 and PSCI_RS08590 | -
rxn08307_c0: CDP-diacylglycerol synthetase (n-C14:0) | CTP + 1,2-ditetradecanoyl-sn-glycerol 3-phosphate <=> PPi + H+ + CDP-1,2-ditetradecanoylglycerol | cytosol | 2.7.7.41 | PSCI_RS09130 and PSCI_RS15910 | -
rxn09206_c0: Phosphatidylserine syntase (n-C14:0) | L-Serine + CDP-1,2-ditetradecanoylglycerol => CMP + 2 H+ + phosphatidylserine ditetradecanoyl | cytosol | 2.7.8.8 | PSCI_RS27465 and PSCI_RS04835 | -
rxn09198_c0: Phosphatidylserine decarboxylase (n-C14:0) | 2 H+ + phosphatidylserine ditetradecanoyl <=> CO2 + phosphatidylethanolamine ditetradecanoyl | cytosol | 4.1.1.65 | PSCI_RS11855 | -
rxn09109_c0: Phosphatidylglycerol synthase (n-C14:0) | Glycerol-3-phosphate + CDP-1,2-ditetradecanoylglycerol <=> CMP + Phosphatidylglycerophosphate ditetradecanoyl | cytosol | 2.7.8.5 | PSCI_RS20295 and PSCI_RS09155 | -
rxn09102_c0: phosphatidylglycerol phosphate phosphatase (n-C14:0) | H2O + Phosphatidylglycerophosphate ditetradecanoyl => Phosphate + H+ + Phosphatidylglycerol ditetradecanoyl | cytosol | 3.1.3.27 | PSCI_RS05755 | -
rxn08295_c0: diacylglycerol kinase (n-C14:0) | ATP + 1,2-Diacyl-sn-glycerol ditetradecanoyl <=> ADP + 1,2-ditetradecanoyl-sn-glycerol 3-phosphate | cytosol | 2.7.1.107 | PSCI_RS16095 | -
rxn08797_c0: Lysophospholipase L1 (2-acylglycerophosphotidate, n-C14:0) (periplasm) | H2O + 1-tetradecanoyl-sn-glycerol 3-phosphate <=> H+ + Glycerol-3-phosphate + Myristic acid | cytosol | 3.1.1.5 | PSCI_RS10445 and PSCI_RS15600 and PSCI_RS26170 | -
rxn08552_c0: glycerol-3-phosphate acyltransferase (C18:1) | 2 H+ + Glycerol-3-phosphate + Octadecenoyl-ACP => ACP + 1-octadec-11-enoyl-sn-glycerol 3-phosphate | cytosol | 2.3.1.15 | PSCI_RS15820 or (PSCI_RS28090 and PSCI_RS06360) | -
rxn08089_c0: 1-octadec-7-enoyl-sn-glycerol 3-phosphate O-acyltransferase (n-C18:1) | H+ + Octadecenoyl-ACP + 1-octadec-11-enoyl-sn-glycerol 3-phosphate => ACP + 1,2-dioctadec-11-enoyl-sn-glycerol 3-phosphate | cytosol | 2.3.1.51 | PSCI_RS14755 and PSCI_RS09135 and PSCI_RS08590 | -
rxn08300_c0: diacylglycerol kinase (n-C18:1) | ATP + 1,2-Diacyl-sn-glycerol dioctadec-11-enoyl <=> ADP + 1,2-dioctadec-11-enoyl-sn-glycerol 3-phosphate | cytosol | 2.7.1.107 | PSCI_RS16095 | -
rxn08312_c0: CDP-diacylglycerol synthetase (n-C18:1) | CTP + 1,2-dioctadec-11-enoyl-sn-glycerol 3-phosphate <=> PPi + H+ + CDP-1,2-dioctadec-11-enoylglycerol | cytosol | 2.7.7.41 | PSCI_RS09130 and PSCI_RS15910 | -
rxn09211_c0: Phosphatidylserine syntase (n-C18:1) | L-Serine + CDP-1,2-dioctadec-11-enoylglycerol => CMP + 2 H+ + phosphatidylserine dioctadec-11-enoyl | cytosol | 2.7.8.8 | PSCI_RS04835 and PSCI_RS27465 | -
rxn09203_c0: Phosphatidylserine decarboxylase (n-C18:1) | 2 H+ + phosphatidylserine dioctadec-11-enoyl <=> CO2 + phosphatidylethanolamine dioctadec-11-enoyl | cytosol | 4.1.1.65 | PSCI_RS11855 | -
rxn09110_c0: Phosphatidylglycerol synthase (n-C14:1) | Glycerol-3-phosphate + CDP-1,2-ditetradec-7-enoylglycerol <=> CMP + Phosphatidylglycerophosphate ditetradec-7-enoyl | cytosol | 2.7.8.5 | PSCI_RS20295 and PSCI_RS09155 | -
rxn09103_c0: phosphatidylglycerol phosphate phosphatase (n-C14:1) | H2O + Phosphatidylglycerophosphate ditetradec-7-enoyl => Phosphate + H+ + Phosphatidylglycerol ditetradec-7-enoyl | cytosol | 3.1.3.27 | PSCI_RS05755 | -
rxn08818_c0: Lysophospholipase L2 (2-acylglycerophosphotidate, n-C14:0) | H2O + 2-tetradecanoyl-sn-glycerol 3-phosphate <=> 2 H+ + Glycerol-3-phosphate + Myristic acid | cytosol | 3.1.1.5 | PSCI_RS10445 and PSCI_RS15600 and PSCI_RS26170 | -
rxn08548_c0: glycerol-3-phosphate acyltransferase (C14:1) | 2 H+ + Glycerol-3-phosphate + Tetradecenoyl-ACP => ACP + 1-tetradec-7-enoyl-sn-glycerol 3-phosphate | cytosol | 2.3.1.15 | PSCI_RS15820 or (PSCI_RS28090 and PSCI_RS06360) | -
rxn08798_c0: Lysophospholipase L1 (2-acylglycerophosphotidate, n-C14:1) (periplasm) | H2O + 1-tetradec-7-enoyl-sn-glycerol 3-phosphate => 2 H+ + Glycerol-3-phosphate + tetradecenoate | cytosol | 3.1.1.5 | PSCI_RS10445 and PSCI_RS15600 and PSCI_RS26170 | -
rxn08550_c0: glycerol-3-phosphate acyltransferase (C16:1) | 2 H+ + Glycerol-3-phosphate + Hexadecenoyl-ACP => ACP + 1-hexadec-9-enoyl-sn-glycerol 3-phosphate | cytosol | 2.3.1.15 | PSCI_RS15820 or (PSCI_RS28090 and PSCI_RS06360) | -
rxn08087_c0: 1-hexadec-7-enoyl-sn-glycerol 3-phosphate O-acyltransferase (n-C16:1) | H+ + Hexadecenoyl-ACP + 1-hexadec-9-enoyl-sn-glycerol 3-phosphate => ACP + 1,2-dihexadec-9-enoyl-sn-glycerol 3-phosphate | cytosol | 2.3.1.51 | PSCI_RS14755 and PSCI_RS09135 and PSCI_RS08590 | -
rxn08310_c0: CDP-diacylglycerol synthetase (n-C16:1) | CTP + 1,2-dihexadec-9-enoyl-sn-glycerol 3-phosphate <=> PPi + H+ + CDP-1,2-dihexadec-9-enoylglycerol | cytosol | 2.7.7.41 | PSCI_RS09130 and PSCI_RS15910 | -
rxn09209_c0: Phosphatidylserine syntase (n-C16:1) | L-Serine + CDP-1,2-dihexadec-9-enoylglycerol => CMP + 2 H+ + phosphatidylserine dihexadec-9-enoyl | cytosol | 2.7.8.8 | PSCI_RS27465 and PSCI_RS04835 | -
rxn09201_c0: Phosphatidylserine decarboxylase (n-C16:1) | 2 H+ + phosphatidylserine dihexadec-9-enoyl <=> CO2 + phosphatidylethanolamine dihexadec-9enoyl | cytosol | 4.1.1.65 | PSCI_RS11855 | -
rxn09112_c0: Phosphatidylglycerol synthase (n-C16:1) | Glycerol-3-phosphate + CDP-1,2-dihexadec-9-enoylglycerol <=> CMP + Phosphatidylglycerophosphate dihexadec-9-enoyl | cytosol | 2.7.8.5 | PSCI_RS20295 and PSCI_RS09155 | -
rxn09105_c0: phosphatidylglycerol phosphate phosphatase (n-C16:1) | H2O + Phosphatidylglycerophosphate dihexadec-9-enoyl => Phosphate + H+ + Phosphatidylglycerol dihexadec-9-enoyl | cytosol | 3.1.3.27 | PSCI_RS05755 | -
rxn08298_c0: diacylglycerol kinase (n-C16:1) | ATP + 1,2-Diacyl-sn-glycerol dihexadec-9-enoyl <=> ADP + 1,2-dihexadec-9-enoyl-sn-glycerol 3-phosphate | cytosol | 2.7.1.107 | PSCI_RS16095 | -
rxn08800_c0: Lysophospholipase L1 (2-acylglycerophosphotidate, n-C16:1) (periplasm) | H2O + 1-hexadec-9-enoyl-sn-glycerol 3-phosphate <=> 2 H+ + Glycerol-3-phosphate + hexadecenoate | cytosol | 3.1.1.5 | PSCI_RS10445 and PSCI_RS15600 and PSCI_RS26170 | -
rxn08549_c0: glycerol-3-phosphate acyltransferase (C16:0) | 2 H+ + Glycerol-3-phosphate + Palmitoyl-ACP => ACP + 1-hexadecanoyl-sn-glycerol 3-phosphate | cytosol | 2.3.1.15 | PSCI_RS15820 or (PSCI_RS28090 and PSCI_RS06360) | -
rxn08086_c0: 1-hexadecanoyl-sn-glycerol 3-phosphate O-acyltransferase (n-C16:0) | H+ + Palmitoyl-ACP + 1-hexadecanoyl-sn-glycerol 3-phosphate => ACP + 1,2-dihexadecanoyl-sn-glycerol 3-phosphate | cytosol | 2.3.1.51 | PSCI_RS14755 and PSCI_RS09135 and PSCI_RS08590 | -
rxn08297_c0: diacylglycerol kinase (n-C16:0) | ATP + 1,2-Diacyl-sn-glycerol dihexadecanoyl <=> ADP + 1,2-dihexadecanoyl-sn-glycerol 3-phosphate | cytosol | 2.7.1.107 | PSCI_RS16095 | -
rxn08309_c0: CDP-diacylglycerol synthetase (n-C16:0) | CTP + 1,2-dihexadecanoyl-sn-glycerol 3-phosphate <=> PPi + H+ + CDP-1,2-dihexadecanoylglycerol | cytosol | 2.7.7.41 | PSCI_RS09130 and PSCI_RS15910 | -
rxn09208_c0: Phosphatidylserine syntase (n-C16:0) | L-Serine + CDP-1,2-dihexadecanoylglycerol => CMP + 2 H+ + phosphatidylserine dihexadecanoyl | cytosol | 2.7.8.8 | PSCI_RS04835 and PSCI_RS27465 | -
rxn09200_c0: Phosphatidylserine decarboxylase (n-C16:0) | 2 H+ + phosphatidylserine dihexadecanoyl <=> CO2 + phosphatidylethanolamine dihexadecanoyl | cytosol | 4.1.1.65 | PSCI_RS11855 | -
rxn08814_c0: Lysophospholipase L1 (2-acylglycerophosphoglycerol, n-C16:1) (periplasm) | H2O + 1-Acyl-sn-glycero-3-phosphoglycerol hexadec-9-enoyl <=> H+ + Glycerophosphoglycerol + hexadecenoate | cytosol | 3.1.1.5 | PSCI_RS10445 and PSCI_RS15600 and PSCI_RS26170 | -
rxn08669_c0: Glycerophosphodiester phosphodiesterase (Glycerophosphoglycerol) | H2O + Glycerophosphoglycerol => H+ + Glycerol-3-phosphate + Glycerol | cytosol | 3.1.4.46 | PSCI_RS18970 or PSCI_RS27460 | -
rxn08845_c0: Lysophospholipase L2 (2-acylglycerophosphoglycerol, n-C12:0) | H2O + 2-Acyl-sn-glycero-3-phosphoglycerol dodecanoyl <=> H+ + ddca + Glycerophosphoglycerol | cytosol | 3.1.1.5 | PSCI_RS10445 and PSCI_RS15600 and PSCI_RS26170 | -
rxn08803_c0: Lysophospholipase L1 (2-acylglycerophosphoethanolamine, n-C12:0) (periplasm) | H2O + 1-Acyl-sn-glycero-3-phosphoethanolamine dodecanoyl <=> H+ + Glycerophosphoethanolamine + ddca | cytosol | 3.1.1.5 | PSCI_RS10445 and PSCI_RS15600 and PSCI_RS26170 | -
rxn08844_c0: Lysophospholipase L2 (2-acylglycerophosphoethanolamine, n-C18:1) | H2O + 2-Acyl-sn-glycero-3-phosphoethanolamine octadec-11-enoyl <=> H+ + Glycerophosphoethanolamine + octadecenoate | cytosol | 3.1.1.5 | PSCI_RS10445 and PSCI_RS15600 and PSCI_RS26170 | -
rxn08839_c0: Lysophospholipase L2 (2-acylglycerophosphoethanolamine, n-C14:0) | H2O + 2-Acyl-sn-glycero-3-phosphoethanolamine tetradecanoyl <=> H+ + Glycerophosphoethanolamine + Myristic acid | cytosol | 3.1.1.5 | PSCI_RS10445 and PSCI_RS15600 and PSCI_RS26170 | -
rxn08843_c0: Lysophospholipase L2 (2-acylglycerophosphoethanolamine, n-C18:0) | H2O + 2-Acyl-sn-glycero-3-phosphoethanolamine (n-C18:0) <=> H+ + Glycerophosphoethanolamine + ocdca | cytosol | 3.1.1.5 | PSCI_RS10445 and PSCI_RS15600 and PSCI_RS26170 | -
rxn08804_c0: Lysophospholipase L1 (2-acylglycerophosphoethanolamine, n-C14:0) (periplasm) | H2O + 1-Acyl-sn-glycero-3-phosphoethanolamine tetradecanoyl <=> H+ + Glycerophosphoethanolamine + Myristic acid | cytosol | 3.1.1.5 | PSCI_RS10445 and PSCI_RS15600 and PSCI_RS26170 | -
rxn01073_c0: sn-Glycero-3-phosphoethanolamine glycerophosphohydrolase | H2O + Glycerophosphoethanolamine => H+ + Glycerol-3-phosphate + Aminoethanol | cytosol | 3.1.4.2, 3.1.4.46 | PSCI_RS18970 or PSCI_RS27460 | -
rxn00539_c0: ethanolamine ammonia-lyase (acetaldehyde-forming) | Aminoethanol => NH3 + Acetaldehyde | cytosol | 4.3.1.7 | PSCI_RS10610 or PSCI_RS10605 | -
rxn08806_c0: Lysophospholipase L1 (2-acylglycerophosphoethanolamine, n-C16:0) (periplasm) | H2O + 1-Acyl-sn-glycero-3-phosphoethanolamine hexadecanoyl <=> H+ + Palmitate + Glycerophosphoethanolamine | cytosol | 3.1.1.5 | PSCI_RS10445 and PSCI_RS15600 and PSCI_RS26170 | -
rxn08813_c0: Lysophospholipase L1 (2-acylglycerophosphoglycerol, n-C16:0) (periplasm) | H2O + 1-Acyl-sn-glycero-3-phosphoglycerol hexadecanoyl <=> H+ + Palmitate + Glycerophosphoglycerol | cytosol | 3.1.1.5 | PSCI_RS10445 and PSCI_RS15600 and PSCI_RS26170 | -
rxn08848_c0: Lysophospholipase L2 (2-acylglycerophosphoglycerol, n-C16:0) | H2O + 2-Acyl-sn-glycero-3-phosphoglycerol hexadecanoyl <=> H+ + Palmitate + Glycerophosphoglycerol | cytosol | 3.1.1.5 | PSCI_RS10445 and PSCI_RS15600 and PSCI_RS26170 | -
rxn08815_c0: Lysophospholipase L1 (2-acylglycerophosphoglycerol, n-C18:0) (periplasm) | H2O + 1-Acyl-sn-glycero-3-phosphoglycerol octadecanoyl <=> H+ + ocdca + Glycerophosphoglycerol | cytosol | 3.1.1.5 | PSCI_RS10445 and PSCI_RS15600 and PSCI_RS26170 | -
rxn08850_c0: Lysophospholipase L2 (2-acylglycerophosphoglycerol, n-C18:0) | H2O + 2-Acyl-sn-glycero-3-phosphoglycerol octadecanoyl <=> H+ + ocdca + Glycerophosphoglycerol | cytosol | 3.1.1.5 | PSCI_RS10445 and PSCI_RS15600 and PSCI_RS26170 | -
rxn08812_c0: Lysophospholipase L1 (2-acylglycerophosphoglycerol, n-C14:1) (periplasm) | H2O + 1-Acyl-sn-glycero-3-phosphoglycerol tetradec-7-enoyl <=> H+ + Glycerophosphoglycerol + tetradecenoate | cytosol | 3.1.1.5 | PSCI_RS10445 and PSCI_RS15600 and PSCI_RS26170 | -
rxn08846_c0: Lysophospholipase L2 (2-acylglycerophosphoglycerol, n-C14:0) | H2O + 2-Acyl-sn-glycero-3-phosphoglycerol tetradecanoyl <=> H+ + Glycerophosphoglycerol + Myristic acid | cytosol | 3.1.1.5 | PSCI_RS10445 and PSCI_RS15600 and PSCI_RS26170 | -
rxn08851_c0: Lysophospholipase L2 (2-acylglycerophosphoglycerol, n-C18:1) | H2O + 2-Acyl-sn-glycero-3-phosphoglycerol octadec-11-enoyl <=> H+ + Glycerophosphoglycerol + octadecenoate | cytosol | 3.1.1.5 | PSCI_RS10445 and PSCI_RS15600 and PSCI_RS26170 | -
rxn08810_c0: Lysophospholipase L1 (2-acylglycerophosphoglycerol, n-C12:0) (periplasm) | H2O + 1-Acyl-sn-glycero-3-phosphoglycerol dodecanoyl <=> H+ + ddca + Glycerophosphoglycerol | cytosol | 3.1.1.5 | PSCI_RS10445 and PSCI_RS15600 and PSCI_RS26170 | -
rxn08811_c0: Lysophospholipase L1 (2-acylglycerophosphoglycerol, n-C14:0) (periplasm) | H2O + 1-Acyl-sn-glycero-3-phosphoglycerol tetradecanoyl <=> H+ + Glycerophosphoglycerol + Myristic acid | cytosol | 3.1.1.5 | PSCI_RS10445 and PSCI_RS15600 and PSCI_RS26170 | -
rxn08816_c0: Lysophospholipase L1 (2-acylglycerophosphoglycerol, n-C18:1) (periplasm) | H2O + 1-Acyl-sn-glycero-3-phosphoglycerol octadec-11-enoyl <=> H+ + Glycerophosphoglycerol + octadecenoate | cytosol | 3.1.1.5 | PSCI_RS10445 and PSCI_RS15600 and PSCI_RS26170 | -
rxn08849_c0: Lysophospholipase L2 (2-acylglycerophosphoglycerol, n-C16:1) | H2O + 2-Acyl-sn-glycero-3-phosphoglycerol hexadec-9-enoyl <=> H+ + Glycerophosphoglycerol + hexadecenoate | cytosol | 3.1.1.5 | PSCI_RS10445 and PSCI_RS15600 and PSCI_RS26170 | -
rxn08842_c0: Lysophospholipase L2 (2-acylglycerophosphoethanolamine, n-C16:1) | H2O + 2-Acyl-sn-glycero-3-phosphoethanolamine hexadec-9-enoyl <=> H+ + Glycerophosphoethanolamine + hexadecenoate | cytosol | 3.1.1.5 | PSCI_RS10445 and PSCI_RS15600 and PSCI_RS26170 | -
rxn08805_c0: Lysophospholipase L1 (2-acylglycerophosphoethanolamine, n-C14:1) (periplasm) | H2O + 1-Acyl-sn-glycero-3-phosphoethanolamine tetradec-7-enoyl <=> H+ + Glycerophosphoethanolamine + tetradecenoate | cytosol | 3.1.1.5 | PSCI_RS10445 and PSCI_RS15600 and PSCI_RS26170 | -
rxn08085_c0: 1-tetradec-7-enoyl-sn-glycerol 3-phosphate O-acyltransferase (n-C14:1) | H+ + Tetradecenoyl-ACP + 1-tetradec-7-enoyl-sn-glycerol 3-phosphate => ACP + 1,2-ditetradec-7-enoyl-sn-glycerol 3-phosphate | cytosol | 2.3.1.51 | PSCI_RS14755 and PSCI_RS09135 and PSCI_RS08590 | -
rxn08296_c0: diacylglycerol kinase (n-C14:1) | ATP + 1,2-Diacyl-sn-glycerol ditetradec-7-enoyl <=> ADP + 1,2-ditetradec-7-enoyl-sn-glycerol 3-phosphate | cytosol | 2.7.1.107 | PSCI_RS16095 | -
rxn08308_c0: CDP-diacylglycerol synthetase (n-C14:1) | CTP + 1,2-ditetradec-7-enoyl-sn-glycerol 3-phosphate <=> PPi + H+ + CDP-1,2-ditetradec-7-enoylglycerol | cytosol | 2.7.7.41 | PSCI_RS09130 and PSCI_RS15910 | -
rxn09207_c0: Phosphatidylserine syntase (n-C14:1) | L-Serine + CDP-1,2-ditetradec-7-enoylglycerol => CMP + 2 H+ + phosphatidylserine ditetradec-7-enoyl | cytosol | 2.7.8.8 | PSCI_RS04835 and PSCI_RS27465 | -
rxn09199_c0: Phosphatidylserine decarboxylase (n-C14:1) | 2 H+ + phosphatidylserine ditetradec-7-enoyl <=> CO2 + phosphatidylethanolamine ditetradec-7-enoyl | cytosol | 4.1.1.65 | PSCI_RS11855 | -
rxn08088_c0: 1-octadecanoyl-sn-glycerol 3-phosphate O-acyltransferase (n-C18:0) | 2 H+ + Octadecanoyl-ACP + 1-octadecanoyl-sn-glycerol 3-phosphate => ACP + 1,2-dioctadecanoyl-sn-glycerol 3-phosphate | cytosol | 2.3.1.51 | PSCI_RS14755 and PSCI_RS09135 and PSCI_RS08590 | -
rxn08311_c0: CDP-diacylglycerol synthetase (n-C18:0) | CTP + 1,2-dioctadecanoyl-sn-glycerol 3-phosphate <=> PPi + H+ + CDP-1,2-dioctadecanoylglycerol | cytosol | 2.7.7.41 | PSCI_RS09130 and PSCI_RS15910 | -
rxn09210_c0: Phosphatidylserine syntase (n-C18:0) | L-Serine + CDP-1,2-dioctadecanoylglycerol => CMP + 2 H+ + phosphatidylserine dioctadecanoyl | cytosol | 2.7.8.8 | PSCI_RS04835 and PSCI_RS27465 | -
rxn09202_c0: Phosphatidylserine decarboxylase (n-C18:0) | 2 H+ + phosphatidylserine dioctadecanoyl <=> CO2 + phosphatidylethanolamine dioctadecanoyl | cytosol | 4.1.1.65 | PSCI_RS11855 | -
rxn08299_c0: diacylglycerol kinase (n-C18:0) | ATP + 1,2-Diacyl-sn-glycerol dioctadecanoyl <=> ADP + 1,2-dioctadecanoyl-sn-glycerol 3-phosphate | cytosol | 2.7.1.107 | PSCI_RS16095 | -
rxn00758_c0: sn-Glycero-3-phosphocholine glycerophosphohydrolase | H2O + Glycerophosphocholine => H+ + Glycerol-3-phosphate + Choline | cytosol | 3.1.4.2, 3.1.4.46 | PSCI_RS18970 or PSCI_RS27460 | -
rxn08847_c0: Lysophospholipase L2 (2-acylglycerophosphoglycerol, n-C14:1) | H2O + 2-Acyl-sn-glycero-3-phosphoglycerol tetradec-7-enoyl => H+ + Glycerophosphoglycerol + tetradecenoate | cytosol | 3.1.1.5 | PSCI_RS10445 and PSCI_RS15600 and PSCI_RS26170 | -
rxn08840_c0: Lysophospholipase L2 (2-acylglycerophosphoethanolamine, n-C14:1) | H2O + 2-Acyl-sn-glycero-3-phosphoethanolamine tetradec-7-enoyl => H+ + Glycerophosphoethanolamine + tetradecenoate | cytosol | 3.1.1.5 | PSCI_RS10445 and PSCI_RS15600 and PSCI_RS26170 | -
rxn08808_c0: Lysophospholipase L1 (2-acylglycerophosphoethanolamine, n-C18:0) (periplasm) | H2O + H+ + L-2-Lysophosphatidylethanolamine => Glycerophosphoethanolamine + ocdca | cytosol | 3.1.1.5 | PSCI_RS10445 and PSCI_RS15600 and PSCI_RS26170 | -
rxn08819_c0: Lysophospholipase L2 (2-acylglycerophosphotidate, n-C14:1) | H2O + 2-tetradec-7-enoyl-sn-glycerol 3-phosphate => 2 H+ + Glycerol-3-phosphate + tetradecenoate | cytosol | 3.1.1.5 | PSCI_RS10445 and PSCI_RS15600 and PSCI_RS26170 | -